MapMan bin: RNA processing > mRNA silencing > miRNA pathway > miRNA nuclease (SDN1)
Species: Dioscorea dumetorum
Database: MapMan bin assignment (PLAZA 5.0)
Identifier: 16.9.2.6
Parent bin: RNA processing > mRNA silencing > miRNA pathway

Genes assigned to this bin (1):
- DDU506G0329
